Organism: Spirodela polyrhiza
Source: SpirodelaCyc enzyme list, placed on PMN pathways by enzyme name (computationally predicted pathway/genome database)

Reaction steps:
1. a tetrahydrofolate + ATP + formate <=> an N10-formyltetrahydrofolate + ADP + phosphate (EC 6.3.4.3)
   enzyme: formate:tetrahydropteroylpolyglutamate ligase, encoded by SPIPO15G0042900
2. an N10-formyltetrahydrofolate + L-glutamate + ATP => an N10-formyltetrahydrofolate + ADP + phosphate (EC 6.3.2.17)
   enzyme: 10-formyl-tetrahydrofolylpolyglutamate synthetase, encoded by SPIPO6G0074700, SPIPO27G0015800
3. L-serine + a tetrahydrofolate <=> glycine + a 5,10-methylenetetrahydrofolate + H2O (EC 2.1.2.1)
   enzyme: 5,10-methylenetetrahydrofolate:glycine hydroxymethyltransferase, encoded by SPIPO0G0024200, SPIPO0G0096900, SPIPO2G0125300, SPIPO13G0029600, SPIPO7G0041200, SPIPO15G0032200
4. a 5,10-methylenetetrahydrofolate + L-glutamate + ATP => a 5,10-methylenetetrahydrofolate + ADP + phosphate (EC 6.3.2.17)
   no enzyme is linked to this step in the database
5. a tetrahydrofolate + L-glutamate + ATP => a tetrahydrofolate + ADP + phosphate (EC 6.3.2.17)
   enzyme: folylpoly-alpha-glutamate synthetase, encoded by SPIPO6G0074700, SPIPO27G0015800

Genes (9): SPIPO15G0042900, SPIPO6G0074700, SPIPO27G0015800, SPIPO0G0024200, SPIPO0G0096900, SPIPO2G0125300, SPIPO13G0029600, SPIPO7G0041200, SPIPO15G0032200

Pathway name: folate polyglutamylation

Identifier: PWY-2161
Pathway class: Folate Biosynthesis
Evidence in the reference record: experimental

Summary (from the reference record of this pathway):
General background: Folates act as carriers of one-carbon units in bacterial, mammalian and plant tissues and have been found central to the biosynthesis of various elemental compounds, including glycine, methionine, formylmethionine, thymidylate, pantothenate and purine nucleotides [PMID 11337394]. Polyglutamylation of folates up to seven glutamates appears to be crucial since the turnover rate of those compounds is markedly increased [PMID 9190084] and meets the high demands for folates as observed in plants [PMID 11960743]. The turnover of polyglutamylated folates is realized in various pathways (see folate polyglutamylation II) ensuring the recycling and interconversion of those at high costs produced metabolites. The broad variety of folates biosynthesized in tetrahydrofolate biosynthesis II or folate transformations II form the substrates for the polyglutamylation (this pathway) and the pathway transforming the various folate species (see folate transformations I). About the pathway: Polyglutamylation probably takes place after the reduction step of dihydrofoalate to tetrahydrofolate inclusive the subsequent conversion of related derivatives. The addition of glutamate residues to folate occurs via γ-carboxy-links that represent a specific bond which cannot be cleaved by peptidases or proteases specific for α-carboxyl-linked peptide bonds and require the catalytic specificity of gamma-glutamyl hydrolase. The serine hydroxymethyltransferase converts 5,10-methylene-THF to tetrahydrofolate and possesses also a second catalytic activity converting 5,10-methenyl-tetrahydrofolate to 5-formyl-tetrahydrofolate in the presence of glycine [PMID 2201683] [PMID 1536856]. In the next reaction(s) folylpolyglutamate synthase catalyzes the stepwise formation of polyglutamates from various folates [PMID 11752472] which range from terahydrofolate polyglutamates over N10formyl-tetrahydrofolates to 5,10-methylene-tetrahydrofolates. The intermediary step of the reversible formation of N10formyl-tetrahydrofolate from tetrahydrofolate is carried out by formate-tetrahydrofolate ligase (syn. 10-formyl-THF synthetase) which has been demonstrated to possess a monofunctional activity in plants in contrast to the trifunctional complex in other eucaryotes [PMID 1644815] [PMID 12668769].
